Lipid IV(A) biosynthesis in Caenimonas koreensis DSM 17982

Class: Glycolipid biosynthesis. Proteins placed by automatic annotation (unreviewed entries).

Sub-pathway: lipid IV(A) from (3R)-3-hydroxytetradecanoyl-[acyl-carrier-protein] and UDP-N-acetyl-alpha-D-glucosamine
Step 1 of 6: acyl-[acyl-carrier-protein]--UDP-N-acetylglucosamine O-acyltransferase (EC 2.3.1.129). Genes: lpxA (GHT07_12770, A0A844B9I0)
  a (3R)-hydroxyacyl-[ACP] + UDP-N-acetyl-alpha-D-glucosamine = a UDP-3-O-[(3R)-3-hydroxyacyl]-N-acetyl-alpha-D-glucosamine + holo-[ACP] [RHEA:67812]
Step 2 of 6: UDP-3-O-acyl-N-acetylglucosamine deacetylase (EC 3.5.1.108). Genes: lpxC (GHT07_09935, A0A844B7W5)
  a UDP-3-O-[(3R)-3-hydroxyacyl]-N-acetyl-alpha-D-glucosamine + H2O = a UDP-3-O-[(3R)-3-hydroxyacyl]-alpha-D-glucosamine + acetate [RHEA:67816]
Step 4 of 6: UDP-2,3-diacylglucosamine diphosphatase (EC 3.6.1.54). Genes: lpxH (GHT07_08860, A0A844ASS8)
  UDP-2-N,3-O-bis[(3R)-3-hydroxytetradecanoyl]-alpha-D-glucosamine + H2O = 2-N,3-O-bis[(3R)-3-hydroxytetradecanoyl]-alpha-D-glucosaminyl 1-phosphate + UMP + 2 H(+) [RHEA:25213]
Step 6 of 6: tetraacyldisaccharide 4'-kinase (EC 2.7.1.130). Genes: lpxK (GHT07_14165, A0A844B133)
  a lipid A disaccharide + ATP = a lipid IVA + ADP + H(+) [RHEA:67840]
